# Borrelia miyamotoi CT13-2396

Carbohydrate-active enzymes of this genome, by CAZy family (locus or protein name [GenBank protein]).
Taxonomy ID: 47466
Lineage: cellular organisms; Bacteria; Pseudomonadati; Spirochaetota; Spirochaetia; Spirochaetales; Borreliaceae; Borrelia
Glycoside Hydrolases (GH) in 7 proteins; GlycosylTransferases (GT) in 5 proteins; Carbohydrate Esterases (CE) in 1 proteins; Carbohydrate-Binding Modules (CBM) in 3 proteins

GH3 (2): AXH25_03045 [AOW96065.1]; AXH25_00005 [AOW96020.1]
GH23 (1): AXH25_01275 [AOW96041.1]
GH63 (1): AXH25_01840 [AOW95624.1]
GH77 (1): AXH25_00795 [AOW95435.1]
GH170 (1): AXH25_04215 [AOW96345.1]
GHnc (1): AXH25_02605 [AOW96056.1]
GT4 (1): AXH25_02225 [AOW95683.1]
GT28 (1): AXH25_03815 [AOW95952.1]
GT51 (1): AXH25_03630 [AOW95919.1]
GT119 (2): AXH25_03565 [AOW95908.1]; AXH25_01490 [AOW95559.1]
CE9 (1): AXH25_00735 [AOW95424.1]
CBM50 (1): AXH25_03790 [AOW95947.1]
CBM50+CBM50 (1): AXH25_01290 [AOW95520.1]
CBM50+CBM50+CBM50+CBM50+CBM50 (1): AXH25_03075 [AOW95824.1]